# Oxidative phosphorylation - Nostoc flagelliforme
KEGG pathway nfl00190
Organism: Nostoc flagelliforme (Prokaryotes > Bacteria > Cyanobacteriota > Nostoc)
The steps and any description are KEGG's general ones. This genome's genes are matched to them by orthology.
Class: Metabolism > Energy metabolism

Reactions
- Succinate + Quinone => Fumarate + Hydroquinone. Quinone + Succinate <=> Hydroquinone + Fumarate (R02164, EC 1.3.5.1). Catalysed by succinate dehydrogenase flavoprotein subunit: COO91_04673; succinate dehydrogenase iron-sulfur subunit: COO91_02875; succinate dehydrogenase cytochrome b subunit: COO91_06701.
- Ubiquinone + NADH + H+ => Ubiquinol + NAD+. Ubiquinone + NADH + H+ + 4 H+ <=> Ubiquinol + NAD+ + 4 H+ (R11945, EC 7.1.1.2). Catalysed by NAD(P)H-quinone oxidoreductase subunit 1: COO91_02984; NAD(P)H-quinone oxidoreductase subunit 2: COO91_04580; NAD(P)H-quinone oxidoreductase subunit 4: COO91_00486, COO91_03875, COO91_03879, COO91_04653, COO91_07451; NAD(P)H-quinone oxidoreductase subunit 4L: COO91_02987; NAD(P)H-quinone oxidoreductase subunit 5: COO91_00484, COO91_04651, COO91_07446; NAD(P)H-quinone oxidoreductase subunit 6: COO91_02986; NAD(P)H-quinone oxidoreductase subunit H: COO91_03961, COO91_07294; NAD(P)H-quinone oxidoreductase subunit I: COO91_02985; NAD(P)H-quinone oxidoreductase subunit J: COO91_03652; NAD(P)H-quinone oxidoreductase subunit K: COO91_03651; NAD(P)H-quinone oxidoreductase subunit L: COO91_05144; NAD(P)H-quinone oxidoreductase subunit M: COO91_05883; NAD(P)H-quinone oxidoreductase subunit N: COO91_06586.

Other genes on the map
- COO91_05309: ndh, NADH dehydrogenase [K03885; EC 1.6.5.9]
- COO91_05348: ndh, NADH dehydrogenase [K03885; EC 1.6.5.9]
- COO91_05487: ndh, NADH dehydrogenase [K03885; EC 1.6.5.9]
- COO91_03030: cyoE, protoheme IX farnesyltransferase [K02257; EC 2.5.1.141]
- COO91_03026: coxC, cytochrome c oxidase subunit III [K02276; EC 7.1.1.9]
- COO91_03293: coxC, cytochrome c oxidase subunit III [K02276; EC 7.1.1.9]
- COO91_05608: coxC, cytochrome c oxidase subunit III [K02276; EC 7.1.1.9]
- COO91_03027: coxA, cytochrome c oxidase subunit I [K02274; EC 7.1.1.9]
- COO91_03294: coxA, cytochrome c oxidase subunit I [K02274; EC 7.1.1.9]
- COO91_05610: coxA, cytochrome c oxidase subunit I [K02274; EC 7.1.1.9]
- COO91_03028: coxB, cytochrome c oxidase subunit II [K02275; EC 7.1.1.9]
- COO91_03295: coxB, cytochrome c oxidase subunit II [K02275; EC 7.1.1.9]
- COO91_05611: coxB, cytochrome c oxidase subunit II [K02275; EC 7.1.1.9]
- COO91_03029: COX15, cytochrome c oxidase assembly protein subunit 15 [K02259; EC 1.17.99.9]
- COO91_03758: ATPF1A, F-type H+-transporting ATPase subunit alpha [K02111; EC 7.1.2.2, 7.2.2.1]
- COO91_06533: ATPF1B, F-type H+-transporting ATPase subunit beta [K02112; EC 7.1.2.2, 7.2.2.1]
- COO91_03757: ATPF1G, F-type H+-transporting ATPase subunit gamma [K02115]
- COO91_03759: ATPF1D, F-type H+-transporting ATPase subunit delta [K02113]
- COO91_06534: ATPF1E, F-type H+-transporting ATPase subunit epsilon [K02114]
- COO91_03763: ATPF0A, F-type H+-transporting ATPase subunit a [K02108]
- COO91_03760: ATPF0B, F-type H+-transporting ATPase subunit b [K02109]
- COO91_03761: ATPF0B, F-type H+-transporting ATPase subunit b [K02109]
- COO91_03762: ATPF0C, F-type H+-transporting ATPase subunit c [K02110]
- COO91_01842: Inorganic pyrophosphatase [K01507; EC 3.6.1.1]
- COO91_06326: ppa, inorganic pyrophosphatase [K01507; EC 3.6.1.1]
- COO91_02635: ppk, polyphosphate kinase [K00937; EC 2.7.4.1]

Modules complete in this genome
- Cytochrome c oxidase, prokaryotes (M00155)
- F-type ATPase, prokaryotes and chloroplasts (M00157)
